A KEGG organism pathway
Organism: Anopheles merus (Eukaryotes > Animals > Insects > Diptera)
The steps and any description are KEGG's general ones. This genome's genes are matched to them by orthology.
Only part of this genome's gene assignments is listed here.

## Reaction sequence 1
(1) L-Glutamate => gamma-L-Glutamyl-L-cysteine. ATP + L-Glutamate + L-Cysteine <=> ADP + Orthophosphate + gamma-L-Glutamyl-L-cysteine (R00894, EC 6.3.2.2). Catalysed by glutamate---cysteine ligase catalytic subunit: Gclc (121590948); glutamate---cysteine ligase regulatory subunit: Gclm (121599393).
(2) gamma-L-Glutamyl-L-cysteine => Glutathione. ATP + gamma-L-Glutamyl-L-cysteine + Glycine <=> ADP + Orthophosphate + Glutathione (R00497, EC 6.3.2.3). Catalysed by glutathione synthase: 121598802.

## Further reactions
  gamma-L-Glutamyl-L-cysteine => L-Cysteine + 5-Oxoproline. gamma-L-Glutamyl-L-cysteine <=> 5-Oxoproline + L-Cysteine (R02743, EC 4.3.2.9). Catalysed by gamma-glutamylcyclotransferase: 121598538.
  5-Oxoproline => L-Glutamate. ATP + 5-Oxoproline + 2 H2O <=> ADP + Orthophosphate + L-Glutamate (R00251, EC 3.5.2.9). Catalysed by 5-oxoprolinase (ATP-hydrolysing): 121601246.
  Glutathione => Glutathione disulfide. Hydrogen peroxide + 2 Glutathione <=> Glutathione disulfide + 2 H2O (R00274, EC 1.11.1.9). Catalysed by glutathione peroxidase: 121590859, 121590860.
  Glutathione => Cys-Gly + L-Glutamate. Glutathione + H2O <=> Cys-Gly + L-Glutamate (R00494, EC 3.4.19.13). Catalysed by gamma-glutamyltranspeptidase / glutathione hydrolase / leukotriene-C4 hydrolase: 121597688.
  Cys-Gly => Glycine + L-Cysteine. Cys-Gly + H2O <=> L-Cysteine + Glycine (R00899, EC 3.4.11.1, 3.4.11.2). Catalysed by leucyl aminopeptidase: Dip-B (121587663); aminopeptidase N: 121589168, 121589169, 121589171, 121591073, 121592109.
  Glutathione + L-Amino acid => (5-L-Glutamyl)-L-amino acid + Cys-Gly. Glutathione + L-Amino acid <=> Cys-Gly + (5-L-Glutamyl)-L-amino acid (R01262, EC 2.3.2.2). Catalysed by gamma-glutamyltranspeptidase / glutathione hydrolase / leukotriene-C4 hydrolase: 121597688.
  (5-L-Glutamyl)-L-amino acid <=> 5-Oxoproline + L-Amino acid (R03749, EC 4.3.2.9). Catalysed by gamma-glutamylcyclotransferase: 121598538.
  RX + Glutathione => R-S-Glutathione. RX + Glutathione <=> Halide + R-S-Glutathione (R03522, EC 2.5.1.18). Catalysed by glutathione S-transferase: 121588119, GstD11 (121588121), 121588122, 121588940, 121588941, 121588942, 121588943, 121589195, 121589559, 121589560, 121590446, 121590456, 121591384, gfzf (121594838), 121596667, 121596668, 121596669, 121596670, 121596846, GstT3 (121597015), 121597795, 121598008, 121598009, 121598010, 121598011, 121603681, 121603692, 121603693; prostaglandin-H2 D-isomerase / glutathione transferase: 121598610, 121598952, 121601453.
  R-S-Glutathione => R-S-Cysteinylglycine + L-Glutamate. R-S-Glutathione + H2O <=> R-S-Cysteinylglycine + L-Glutamate (R03916, EC 2.3.2.2). Catalysed by gamma-glutamyltranspeptidase / glutathione hydrolase / leukotriene-C4 hydrolase: 121597688.
  R-S-Cysteinylglycine => S-Substituted L-cysteine + Glycine. R-S-Cysteinylglycine + H2O <=> S-Substituted L-cysteine + Glycine (R04951, EC 3.4.11.1, 3.4.11.2). Catalysed by leucyl aminopeptidase: Dip-B; aminopeptidase N: 121589168, 121589169, 121589171, 121591073, 121592109.
  Glutathione => Glutathione disulfide. 2 Glutathione + ROOH <=> Glutathione disulfide + H2O + ROH (R12578, EC 1.11.1.27). Catalysed by peroxiredoxin 6: Prx6a (121592738).
  Spermidine => Spermine. S-Adenosylmethioninamine + Spermidine <=> 5'-Methylthioadenosine + Spermine (R02869, EC 2.5.1.22). Catalysed by spermine synthase: Sms (121592571).
  Tryparedoxin => Tryparedoxin disulfide. 2'-Deoxyribonucleoside diphosphate + Tryparedoxin disulfide + H2O <=> Ribonucleoside diphosphate + Tryparedoxin (R08363, EC 1.17.4.1). Catalysed by ribonucleoside-diphosphate reductase subunit M1: RnrL (121596800); ribonucleoside-diphosphate reductase subunit M2: RnrS (121591928).
  Trypanothione => Trypanothione disulfide. 2'-Deoxyribonucleoside diphosphate + Trypanothione disulfide + H2O <=> Ribonucleoside diphosphate + Trypanothione (R08364, EC 1.17.4.1). Catalysed by ribonucleoside-diphosphate reductase subunit M1: RnrL; ribonucleoside-diphosphate reductase subunit M2: RnrS.
  NADP+ => NADPH. Isocitrate + NADP+ <=> 2-Oxoglutarate + CO2 + NADPH + H+ (R00267, EC 1.1.1.42). Catalysed by isocitrate dehydrogenase: Idh (121593446), 121602648.
  NADP+ => NADPH. 6-Phospho-D-gluconate + NADP+ <=> D-Ribulose 5-phosphate + CO2 + NADPH + H+ (R01528, EC 1.1.1.44). Catalysed by 6-phosphogluconate dehydrogenase: Pgd (121587672).
  NADP+ => NADPH. beta-D-Glucose 6-phosphate + NADP+ <=> D-Glucono-1,5-lactone 6-phosphate + NADPH + H+ (R02736, EC 1.1.1.363, 1.1.1.49). Catalysed by glucose-6-phosphate 1-dehydrogenase: Zw (121599180).
  L-Ornithine => Putrescine. L-Ornithine <=> Putrescine + CO2 (R00670, EC 4.1.1.17). Catalysed by ornithine decarboxylase: 121598817, 121599915.
  Putrescine => Spermidine. S-Adenosylmethioninamine + Putrescine <=> 5'-Methylthioadenosine + Spermidine (R01920, EC 2.5.1.16). Catalysed by spermidine synthase: SpdS (121598212).
  Cadaverine => Aminopropylcadaverine. S-Adenosylmethioninamine + Cadaverine <=> 5'-Methylthioadenosine + Aminopropylcadaverine (R08359, EC 2.5.1.16). Catalysed by spermidine synthase: SpdS.

Name of this pathway: Glutathione metabolism - Anopheles merus
KEGG pathway amer00480
Class: Metabolism > Metabolism of other amino acids

## Modules complete in this genome
  Glutathione biosynthesis, glutamate => glutathione (M00118)
